Organism: Rattus norvegicus
Source: TargetScanHuman 8.0
Method: default predictions from seed matches in 3' UTRs; a lower score predicts stronger repression; sites lie in this species' sequence aligned to the human 3' UTR, and genes are matched by the human symbol

Cumulative weighted context++ score -0.4 or lower (50):
- Tfrc (transferrin receptor)
- Cacng7 (calcium voltage-gated channel auxiliary subunit gamma 7)
- Rb1 (RB transcriptional corepressor 1)
- Pax6 (paired box 6)
- Ost4 (oligosaccharyltransferase complex subunit 4, non-catalytic)
- Pole4 (DNA polymerase epsilon 4, accessory subunit)
- Rgs7bp (regulator of G-protein signaling 7 binding protein)
- Herpud2 (HERPUD family member 2)
- Cyth3 (cytohesin 3)
- Vdac1 (voltage-dependent anion channel 1)
- Plp2 (proteolipid protein 2)
- Slc6a8 (solute carrier family 6 member 8)
- Ppif (peptidylprolyl isomerase F)
- Mknk1 (MAPK interacting serine/threonine kinase 1)
- C14orf1
- Glra4 (glycine receptor alpha 4)
- OR11A1
- Trmt13 (tRNA methyltransferase 13)
- Pfn2 (profilin 2)
- Sp1 (Sp1 transcription factor)
- C20orf24
- Ksr1 (kinase suppressor of ras 1)
- Raf1 (Raf-1 proto-oncogene, serine/threonine kinase)
- Slc5a3 (solute carrier family 5 member 3)
- Ptgfrn (prostaglandin F2 receptor inhibitor)
- Cnn3 (calponin 3)
- CCL16
- Nr1h2 (nuclear receptor subfamily 1, group H, member 2)
- TGIF2-C20orf24
- Hpcal4 (hippocalcin-like 4)
- Gal3st3 (galactose-3-O-sulfotransferase 3)
- Igsf8 (immunoglobulin superfamily, member 8)
- Rbms1 (RNA binding motif, single stranded interacting protein 1)
- Ids (iduronate 2-sulfatase)
- Klf4 (KLF transcription factor 4)
- Vma21 (vacuolar ATPase assembly factor VMA21)
- Ankfy1 (ankyrin repeat and FYVE domain containing 1)
- Dach1 (dachshund family transcription factor 1)
- KIAA0247
- Fam131b (family with sequence similarity 131, member B)
- Rnf141 (ring finger protein 141)
- Snca (synuclein alpha)
- Tmed9 (transmembrane p24 trafficking protein 9)
- Chsy3 (chondroitin sulfate synthase 3)
- SETD8
- Nrep (neuronal regeneration related protein)
- Fam53c (family with sequence similarity 53, member C)
- Fndc4 (fibronectin type III domain containing 4)
- Ublcp1 (ubiquitin-like domain containing CTD phosphatase 1)
- Arid4a (AT-rich interaction domain 4A)

Score from -0.4 to -0.2 (136):
- Ablim1 (actin-binding LIM protein 1)
- Adam11 (ADAM metallopeptidase domain 11)
- Add2 (adducin 2)
- Afmid (arylformamidase)
- Ambra1 (autophagy and beclin 1 regulator 1)
- Ankrd12 (ankyrin repeat domain 12)
- Arrb1 (arrestin, beta 1)
- Atp2b2 (ATPase plasma membrane Ca2+ transporting 2)
- Atxn1 (ataxin 1)
- Atxn7 (ataxin 7)
- Bcorl1 (BCL6 co-repressor-like 1)
- Bcr (BCR activator of RhoGEF and GTPase)
- Bicra (BRD4 interacting chromatin remodeling complex associated protein)
- C1orf226
- Ca7 (carbonic anhydrase 7)
- Calu (calumenin)
- Capza1 (capping actin protein of muscle Z-line subunit alpha 1)
- Ccdc43 (coiled-coil domain containing 43)
- Ccnt2 (cyclin T2)
- Ccser2 (coiled-coil serine-rich protein 2)
- Clasp2 (cytoplasmic linker associated protein 2)
- Clcn6 (Cl-/H+ antiporter 6)
- Cnnm4 (cyclin and CBS domain divalent metal cation transport mediator 4)
- Cnot8 (CCR4-NOT transcription complex, subunit 8)
- Col2a1 (collagen type II alpha 1 chain)
- Crk (CRK proto-oncogene, adaptor protein)
- Cry2 (cryptochrome circadian regulator 2)
- Csmd3 (CUB and Sushi multiple domains 3)
- Ctdspl (CTD small phosphatase like)
- Ddit4 (DNA-damage-inducible transcript 4)
- Diras1 (DIRAS family GTPase 1)
- Enah (ENAH, actin regulator)
- Esrrg (estrogen-related receptor gamma)
- Flrt2 (fibronectin leucine rich transmembrane protein 2)
- G3bp2 (G3BP stress granule assembly factor 2)
- Gabbr1 (gamma-aminobutyric acid type B receptor subunit 1)
- Gabra1 (gamma-aminobutyric acid type A receptor subunit alpha 1)
- Gabrp (gamma-aminobutyric acid type A receptor subunit pi)
- Galnt3 (polypeptide N-acetylgalactosaminyltransferase 3)
- Ggt7 (gamma-glutamyltransferase 7)
- Gli3 (GLI family zinc finger 3)
- Gmeb1 (glucocorticoid modulatory element binding protein 1)
- Gpr61 (G protein-coupled receptor 61)
- GRIK1-AS2
- Grin2b (glutamate ionotropic receptor NMDA type subunit 2B)
- Hcn1 (hyperpolarization-activated cyclic nucleotide-gated potassium channel 1)
- Hs3st5 (heparan sulfate-glucosamine 3-sulfotransferase 5)
- Iglon5 (IgLON family member 5)
- Irs2 (insulin receptor substrate 2)
- Itch (itchy E3 ubiquitin protein ligase)
- Kcna6 (potassium voltage-gated channel subfamily A member 6)
- Kcnj2 (potassium inwardly-rectifying channel, subfamily J, member 2)
- Kdm3b (lysine demethylase 3B)
- KIAA0430
- Kif13a (kinesin family member 13A)
- Kif16b (kinesin family member 16B)
- Lemd3 (LEM domain containing 3)
- Lgi4 (leucine-rich repeat LGI family, member 4)
- Lrrc1 (leucine rich repeat containing 1)
- Lrrc36 (leucine rich repeat containing 36)
- Lrrc59 (leucine rich repeat containing 59)
- Mafg (MAF bZIP transcription factor G)
- Mafk (MAF bZIP transcription factor K)
- Map4 (microtubule-associated protein 4)
- Mapk4 (mitogen-activated protein kinase 4)
- Megf9 (multiple EGF-like-domains 9)
- Mob1b (MOB kinase activator 1B)
- Naa60 (N(alpha)-acetyltransferase 60, NatF catalytic subunit)
- Ndfip2 (Nedd4 family interacting protein 2)
- Necab1 (N-terminal EF-hand calcium binding protein 1)
- Notch3 (notch receptor 3)
- Nr2c1 (nuclear receptor subfamily 2, group C, member 1)
- Nxt2 (nuclear transport factor 2-like export factor 2)
- Ogt (O-linked N-acetylglucosamine (GlcNAc) transferase)
- Osbpl5 (oxysterol binding protein-like 5)
- Oxr1 (oxidation resistance 1)
- Pacsin1 (protein kinase C and casein kinase substrate in neurons 1)
- Pbx3 (PBX homeobox 3)
- Pcgf5 (polycomb group ring finger 5)
- Pde4d (phosphodiesterase 4D)
- Pdxdc1 (pyridoxal-dependent decarboxylase domain containing 1)
- Phactr4 (phosphatase and actin regulator 4)
- Phf21a (PHD finger protein 21A)
- Plcb1 (phospholipase C beta 1)
- Pou6f1 (POU class 6 homeobox 1)
- Ppfia3 (PPFI scaffold protein A3)
- Prkcb (protein kinase C, beta)
- Psenen (presenilin enhancer gamma secretase subunit)
- Rbfox1 (RNA binding fox-1 homolog 1)
- Rbfox3 (RNA binding fox-1 homolog 3)
- Rbm18 (RNA binding motif protein 18)
- Rela (RELA proto-oncogene, NF-kB subunit)
- Rnf144a (ring finger protein 144A)
- Rnf20 (ring finger protein 20)
- RP6-24A23.6
- Rps6kb1 (ribosomal protein S6 kinase B1)
- Rsbn1 (round spermatid basic protein 1)
- Scn2b (sodium voltage-gated channel beta subunit 2)
- Sema4c (semaphorin 4C)
- Septin8 (septin 8)
- Serp1 (stress-associated endoplasmic reticulum protein 1)
- Shank2 (SH3 and multiple ankyrin repeat domains 2)
- Slc25a15 (solute carrier family 25 member 15)
- Slc25a23 (solute carrier family 25 member 23)
- Slc35e4 (solute carrier family 35, member E4)
- Slc38a4 (solute carrier family 38, member 4)
- Slc39a2 (solute carrier family 39 member 2)
- Slc44a2 (solute carrier family 44 member 2)
- Slc4a4 (solute carrier family 4 member 4)
- Slc6a9 (solute carrier family 6 member 9)
- Smarcd1 (SWI/SNF related BAF chromatin remodeling complex subunit D1)
- Smyd5 (SMYD family member 5)
- Src (SRC proto-oncogene, non-receptor tyrosine kinase)
- Srrm3 (serine/arginine repetitive matrix 3)
- Stox2 (storkhead box 2)
- Stx5 (syntaxin 5)
- Tab2 (TGF-beta activated kinase 1/MAP3K7 binding protein 2)
- Tex261 (testis expressed 261)
- Tmed1 (transmembrane p24 trafficking protein 1)
- Tp53inp2 (tumor protein p53 inducible nuclear protein 2)
- Trpm7 (transient receptor potential cation channel, subfamily M, member 7)
- Tsnare1 (t-SNARE domain containing 1)
- U2surp (U2 snRNP-associated SURP domain containing)
- Ubqln4 (ubiquilin 4)
- Vps26a (VPS26 retromer complex component A)
- Wapl (WAPL cohesin release factor)
- Wasf3 (WASP family member 3)
- Wdr47 (WD repeat domain 47)
- Wnt2b (Wnt family member 2B)
- Yod1 (YOD1 deubiquitinase)
- Zbtb22 (zinc finger and BTB domain containing 22)
- Zc3h4 (zinc finger CCCH-type containing 4)
- Zfp488 (zinc finger protein 488)
- Zfp609 (zinc finger protein 609)
- ZNF212
- ZNF395

Score weaker than -0.2, or not scored (253):
Cadm1, Nol7, Kpna1, Nfic, Timm50, Nfib, Tmem64, Tmem154, Ube2d3, Smg1, Gata6, Tmem120b, Nucks1, Dnmt3a, Dst, C16orf47, Hecw2, Cdc73, Hycc2, Nlrx1, Gatad2b, Mfrp, Mknk2, Spty2d1, Eif4ebp2,
Klhl18, Kdm7a, Rab11fip4, Hdlbp, Ipo7, Gramd1b, Hnrnpul1, Gga2, Col1a2, Leng1, Bmpr2, Tcf21, C1orf21, Ngfr, Zfp148, Sgk1, Chd3, Tnrc6b, Dpp8, Hcn4, Mpzl3, Dhcr24, Mier2, Itga9, Klhl14,
Grin2a, Rybp, Zfp652, Stim2, Srgap2, Tnrc6a, Tafa1, Atg7, Amd1, Egr3, Ppp1r2, Map3k9, Tada2b, Ago1, KIAA1045, Kdm2a, Dgkd, Jade1, C10orf2, Uhmk1, Wwp1, Ube2g1, Zmat2, Sema6d, Pogk,
Gspt1, Avpi1, Eif4e, Rab5b, Purb, Slc4a5, Brwd1, Ndufa3, Ube2k, Rras2, Calr, Osbpl11, Usp48, Eif2b2, Ift56, Vdac3, Tent5c, Rspry1, Lrrc40, Eloc, Tcf12, Med12l, Rab11fip5, Scrt1, Pcdh1,
BTN2A1, Fbxo28, Slit1, Asxl1, Atrn, Ppargc1b, Parp1, Plec, Gpbp1, Nipal3, Spopl, Smg6, Gjc1, Slc38a2, Vcl, Ndst1, Nova2, Vcf1, Zfp91, Wipf2, A1cf, Plag1, Cnppd1, Tubb6, Btn2a2,
Tnk2, Pde4a, Nlgn2, Arf4, Ltn1, CDR1as, Memo1, Phox2b, Satb1, Cggbp1, Pla2g15, Fam168b, Plxna1, Tcerg1, Agps, Zbtb7c, Adcy9, Ralgapa2, Cmc1, Cand1, Socs2, Elavl3, Patl1, Pappa, Csmd1,
Klf13, Hdac7, Cpeb2, Basp1, Pik3cd, Epha3, Erbb4, Klhl28, Zbtb43, Six4, Per2, Mbd2, Pan2, Slc16a10, C16orf70, Asb14, Nfia, Socs7, ARHGAP19-SLIT1, Shisa7, Bzw1, Brca1, Ppl, Fam168a, Vti1a,
Ptcd1, Hectd3, Aak1, Mcc, Foxn3, Kmt2a, Adgra2, Abi2, Klf12, Adgrl2, Fxr1, Cert1, Zmiz1, Tcf4, Strn3, Kcnb1, Zfp593, Elfn2, Srsf1, C10orf82, Rnf207, Ckap4, Nr4a3, Rsbn1l, ATP5J2-PTCD1,
Orai1, C20orf144, Cntnap1, Ipo11, Pabpn1, Ripply3, Pias1, Xiap, Strn, Dnajc5, Scrn2, Akt3, Shank3, Med13l, Zhx3, Zbtb38, Fgfr4, Sack1b, Arih1, C1orf131, Slc25a16, Glg1, Clip3, Psme3, Lsm12,
Vps13b, Arsg, KIAA2018, Rest, Eed, Ctdspl2, Crebrf, Xpo7, Surf4, Fam120a, Mapkap1, Stimate, Pitpna, Ulk2, Rnaseh2c, Slc22a23, Rimkla, Spata2, Naif1, Fbxl20, Rbbp4, Arid2, Otud7a, Sri, Ssbp2,
Tmem164, Zbtb20, Ptpmt1

microRNA family: miR-7-5p (seed GGAAGAC)
Members: rno-miR-7a-5p UGGAAGACUAGUGAUUUUGUUGU; rno-miR-7b UGGAAGACUUGUGAUUUUGUUGU
